5-phospho-alpha-D-ribose 1-diphosphate biosynthesis in Paenibacillus bovis

Class: Metabolic intermediate biosynthesis. Proteins placed by automatic annotation (unreviewed entries).

Sub-pathway: 5-phospho-alpha-D-ribose 1-diphosphate from D-ribose 5-phosphate (route I)
Step 1 of 1: ribose-phosphate diphosphokinase (EC 2.7.6.1). Genes: prs (AR543_03580, A0A172ZC26), prs (AR543_03040, A0A172ZCM6)
  D-ribose 5-phosphate + ATP = 5-phospho-alpha-D-ribose 1-diphosphate + AMP + H(+) [RHEA:15609]

Not placed at a step:
Member: phosphopentomutase (EC 5.4.2.7). Genes: deoB (AR543_19250, A0A172ZK78)
  alpha-D-ribose 1-phosphate = D-ribose 5-phosphate [RHEA:18793]
  2-deoxy-alpha-D-ribose 1-phosphate = 2-deoxy-D-ribose 5-phosphate [RHEA:27658]
